A KEGG organism pathway
Organism: Pseudomonas muyukensis (Prokaryotes > Bacteria > other Gammaproteobacteria > Pseudomonas)
The steps and any description are KEGG's general ones. This genome's genes are matched to them by orthology.

Genes
nth (KSS95_08770): endonuclease III [K10773; EC 3.2.2.-, 4.2.99.18]
ung (KSS95_08390): uracil-DNA glycosylase [K03648; EC 3.2.2.27]
mutY (KSS95_01515): A/G-specific adenine glycosylase [K03575; EC 3.2.2.31]
KSS95_00070: DNA-3-methyladenine glycosylase [K03652; EC 3.2.2.21]
mutM (KSS95_04395): bifunctional DNA-formamidopyrimidine glycosylase/DNA-(apurinic or apyrimidinic site) lyase [K10563; EC 3.2.2.23, 4.2.99.18]
KSS95_23905: DNA-3-methyladenine glycosylase [K01247; EC 3.2.2.21]
KSS95_13860: DNA-3-methyladenine glycosylase 2 family protein [K13529; EC 3.2.2.21]
KSS95_03030: DNA-3-methyladenine glycosylase I [K01246; EC 3.2.2.20]
xthA (KSS95_13715): exodeoxyribonuclease III [K01142; EC 3.1.11.2]
crc (KSS95_03610): catabolite repression control protein Crc [K01142; EC 3.1.11.2]
polA (KSS95_02725): DNA polymerase I [K02335; EC 2.7.7.7]
recJ (KSS95_22105): single-stranded-DNA-specific exonuclease RecJ [K07462; EC 3.1.-.-]
ligA (KSS95_10990): NAD-dependent DNA ligase LigA [K01972; EC 6.5.1.2]

Name of this pathway: Base excision repair - Pseudomonas muyukensis
KEGG pathway pmuy03410
Class: Genetic Information Processing > Replication and repair
